Pathway: Inositol phosphate metabolism - Alkalimarinus alittae
KEGG pathway alkm00562
Organism: Alkalimarinus alittae (Prokaryotes > Bacteria > other Gammaproteobacteria > Alkalimarinus)
The steps and any description are KEGG's general ones. This genome's genes are matched to them by orthology.
Class: Metabolism > Carbohydrate metabolism

Reactions:
3-Oxopropanoate => Acetyl-CoA. 3-Oxopropanoate + CoA + NAD+ <=> Acetyl-CoA + CO2 + NADH + H+ (R00705, EC 1.2.1.18, 1.2.1.27). Catalysed by malonate-semialdehyde dehydrogenase (acetylating) / methylmalonate-semialdehyde dehydrogenase: NKI27_02265.
3-Oxopropanoate => Acetyl-CoA. 3-Oxopropanoate + CoA + NADP+ <=> Acetyl-CoA + CO2 + NADPH + H+ (R00706, EC 1.2.1.18). Catalysed by malonate-semialdehyde dehydrogenase (acetylating) / methylmalonate-semialdehyde dehydrogenase: NKI27_02265.
Glycerone phosphate => D-Glyceraldehyde 3-phosphate. D-Glyceraldehyde 3-phosphate <=> Glycerone phosphate (R01015, EC 5.3.1.1). Catalysed by triosephosphate isomerase (TIM): tpiA (NKI27_03615).
